AGORA2 Actinomyces europaeus ACS 120 V Col10b: Reactions with no subsystem
Organism: Actinomyces europaeus ACS 120 V Col10b
13 reactions and 33 genes.

1. ATP synthase (four protons for one ATP) (ATPS4), EC 3.6.3.14
   ADP [cytosol] + 4 H+ [extracellular space] + phosphate [cytosol] → ATP [cytosol] + H2O [cytosol] + 3 H+ [cytosol]
   Genes: unknown genes and HMPREF9238_RS02480 and HMPREF9238_RS02470 and unknown genes and HMPREF9238_RS02485 and HMPREF9238_RS02475 and HMPREF9238_RS02490

2. cytochrome oxidase bd (ubiquinol-8: 2 protons) (CYTBD), EC 1.10.3.14
   2 H+ [cytosol] + 0.5 O2 [cytosol] + Ubiquinol-8 [cytosol] → H2O [cytosol] + 2 H+ [extracellular space] + Ubiquinone-8 [cytosol]
   Genes: (HMPREF9238_RS00390 and HMPREF9238_RS00385) or unknown genes and (HMPREF9238_RS03650 or HMPREF9238_RS08310)) or (unknown gene and HMPREF9238_RS00380 and unknown genes and HMPREF9238_RS00375)

3. cytochrome oxidase bd (menaquinol-8: 2 protons) (CYTBD2), EC 1.10.3.12
   2 H+ [cytosol] + Menaquinol 8 [cytosol] + 0.5 O2 [cytosol] → H2O [cytosol] + 2 H+ [extracellular space] + Menaquinone 8 [cytosol]
   Genes: HMPREF9238_RS00390 or HMPREF9238_RS00385 or (HMPREF9238_RS03650 or HMPREF9238_RS08310)

4. bio1
   0.0030965 10-Formyltetrahydrofolate + 0.0030965 2-Demethylmenaquinone 8 + 0.0030965 5-Methyltetrahydrofolate + 0.0030965 acyl carrier protein + 0.025011 Peptidoglycan polymer (n subunits) + 0.0030965 Adenosylcobalamin + 0.42793 L-alanine + 0.0030965 S-Adenosyl-L-methionine + 0.2467 L-arginine + 0.20083 L-asparagine + 0.20083 L-aspartate + 40.1102 ATP + 0.0030965 calcium(2+) + 0.0030965 Chloride + 0.010648 cardiolipin (tetraoctadecanoyl, n-C18:0) + 0.010648 cardiolipin (14-methyl-hexadecanoyl, anteiso-C17) + 0.010648 cardiolipin (15-methyl-hexadecanoyl, iso-C17) + 0.0030965 CoA + 0.0030965 Co2+ + 0.084104 CTP + 0.0030965 Cu2+ + 0.076147 L-cysteine + 0.013873 dATP + 0.018166 dCTP + 0.018166 dGTP + DNA replication + 0.013873 dTTP + 0.0030965 FAD + 0.0030965 Fe2+ + 0.0030965 Fe3+ + 0.21909 L-glutamine + 0.21909 L-glutamate + 0.50987 Glycine + 0.001806 glycerol teichoic acid (n=45), linked, unsubstituted + 0.001806 glycerol teichoic acid (n=45), linked, D-ala substituted + 0.001806 glycerol teichoic acid (n=45), linked, glucose substituted + 0.0030965 Reduced glutathione + 0.13541 GTP + 35.5403 H2O + 0.079264 L-histidine + 0.2418 L-isoleucine + 0.0030965 potassium + 0.37539 L-leucine + 0.28544 L-lysine + 0.1278 L-methionine + 0.0030965 magnesium + 0.0030965 Mn2+ + 0.0030965 Menaquinone 8 + 0.0030965 NAD+ + 0.0030965 NADP+ + 0.010648 phosphatidylethanolamine (dioctadecanoyl, n-C18:0) + 0.010648 Phosphatidylethanolamine (14-methyl-hexadecanoyl, anteiso-C17) + 0.010648 Phosphatidylethanolamine (15-methyl-hexadecanoyl, iso-C17) + 0.010648 Phosphatidylglycerol (dioctadecanoyl, n-C18:0) + 0.010648 Phosphatidylglycerol (14-methyl-hexadecanoyl, anteiso-C17) + 0.010648 Phosphatidylglycerol (15-methyl-hexadecanoyl, iso-C17) + 0.15452 L-phenylalanine + 0.0030965 Protoheme + 0.18435 L-proline + Protein biosynthesis + 0.0030965 Putrescine + 0.0030965 Pyridoxal 5-phosphate + 0.0030965 Ubiquinone-8 + 0.0030965 Riboflavin + RNA transcription + 0.17946 L-serine + 0.0030965 Siroheme + 0.0030965 sulfate + 0.0030965 Spermidine + 0.001885 minor teichoic acid (acetylgalactosamine glucose phosphate, n=30) + 0.0030965 5,6,7,8-Tetrahydrofolate + 0.0030965 Thiamine diphosphate + 0.21107 L-threonine + 0.047202 L-tryptophan + 0.12068 L-tyrosine + 0.025011 Undecaprenyl diphosphate + 0.090832 UTP + 0.35223 L-valine + 0.0030965 Zinc → 0.025011 Peptidoglycan polymer (n-1 subunits) + 40 ADP + 0.0030965 apoprotein + Produced biomass + 0.0030965 Cobinamide + 0.0030965 5,6-Dimethylbenzimidazole + 40 H+ + 39.9969 phosphate + 0.4846 Diphosphate  (cytosol)

5. Dimethyl sulfoxide reductase (Menaquinol 8) (DMSOR1), EC 1.8.5.3
   Dimethyl sulfoxide + Menaquinol 8 → Dimethyl sulfide + H2O + Menaquinone 8  (cytosol)
   Genes: HMPREF9238_RS02615 and HMPREF9238_RS02620 and HMPREF9238_RS08750

6. Dimethyl sulfoxide reductase (Demethylmenaquinol 8) (DMSOR2), EC 1.8.5.3
   2-Demethylmenaquinol 8 + Dimethyl sulfoxide → 2-Demethylmenaquinone 8 + Dimethyl sulfide + H2O  (cytosol)
   Genes: HMPREF9238_RS02615 and HMPREF9238_RS08750 and HMPREF9238_RS02620

7. frdo (FRDO), EC 1.18.1.2
   Reduced ferredoxin + NADP+ → Oxidized ferredoxin + H+ + NADPH  (cytosol)
   Genes: HMPREF9238_RS04055

8. hydrogenase (ubiquinone-8: 2 protons) (HYD1), EC 1.12.99.6
   Hydrogen [cytosol] + 2 H+ [cytosol] + Ubiquinone-8 [cytosol] → 2 H+ [extracellular space] + Ubiquinol-8 [cytosol]
   Genes: unknown genes and HMPREF9238_RS00390 and unknown genes

9. NADH dehydrogenase (ubiquinone-8 & 3.5 protons) (NADH6), EC 1.6.5.3
   4.5 H+ [cytosol] + NADH [cytosol] + Ubiquinone-8 [cytosol] → 3.5 H+ [extracellular space] + NAD+ [cytosol] + Ubiquinol-8 [cytosol]
   Genes: HMPREF9238_RS04075 and HMPREF9238_RS04065 and HMPREF9238_RS04120 and HMPREF9238_RS04100 and HMPREF9238_RS04110 and HMPREF9238_RS04070 and HMPREF9238_RS04130 and HMPREF9238_RS04085 and HMPREF9238_RS04115 and HMPREF9238_RS04095 and HMPREF9238_RS04105 and HMPREF9238_RS04090 and HMPREF9238_RS04125 and HMPREF9238_RS04080

10. Nitrate reductase (Ubiquinol-8) (NO3R1), EC 1.7.99.4
   2 H+ [cytosol] + Nitrate [cytosol] + Ubiquinol-8 [cytosol] → H2O [cytosol] + 2 H+ [extracellular space] + Nitrite [cytosol] + Ubiquinone-8 [cytosol]
   Genes: HMPREF9238_RS03140 and HMPREF9238_RS03130 and HMPREF9238_RS03135 and HMPREF9238_RS03145

11. Nitrate reductase (Menaquinol-8) (NO3R2), EC 1.7.99.4
   2 H+ [cytosol] + Menaquinol 8 [cytosol] + Nitrate [cytosol] → H2O [cytosol] + 2 H+ [extracellular space] + Menaquinone 8 [cytosol] + Nitrite [cytosol]
   Genes: HMPREF9238_RS03140 and HMPREF9238_RS03135 and HMPREF9238_RS03145 and HMPREF9238_RS03130

12. Trimethylamine N-oxide reductase (menaquinol 8) (TMAOR1), EC 1.6.6.9
   H+ + Menaquinol 8 + Trimethylamine N-oxide → H2O + Menaquinone 8 + trimethylamine  (cytosol)
   Genes: HMPREF9238_RS02615 and HMPREF9238_RS02620 and HMPREF9238_RS08750

13. Trimethylamine N-oxide reductase (demethylmenaquinol 8) (TMAOR2), EC 1.6.6.9
   2-Demethylmenaquinol 8 + H+ + Trimethylamine N-oxide → 2-Demethylmenaquinone 8 + H2O + trimethylamine  (cytosol)
   Genes: HMPREF9238_RS08750 and HMPREF9238_RS02620 and HMPREF9238_RS02615

Genes: HMPREF9238_RS02480, HMPREF9238_RS02470, HMPREF9238_RS02485, HMPREF9238_RS02475, HMPREF9238_RS02490, HMPREF9238_RS00390, HMPREF9238_RS00385, HMPREF9238_RS03650, HMPREF9238_RS08310, HMPREF9238_RS00380, HMPREF9238_RS00375, HMPREF9238_RS02615, HMPREF9238_RS02620, HMPREF9238_RS08750, HMPREF9238_RS04055, HMPREF9238_RS04075, HMPREF9238_RS04065, HMPREF9238_RS04120, HMPREF9238_RS04100, HMPREF9238_RS04110, HMPREF9238_RS04070, HMPREF9238_RS04130, HMPREF9238_RS04085, HMPREF9238_RS04115, HMPREF9238_RS04095, HMPREF9238_RS04105, HMPREF9238_RS04090, HMPREF9238_RS04125, HMPREF9238_RS04080, HMPREF9238_RS03140, HMPREF9238_RS03130, HMPREF9238_RS03135, HMPREF9238_RS03145